Organism: Chondrus crispus
Source: MapMan bin assignment (Mercator4 X4, Ensembl Plants 39)

Genes assigned to this bin (1):
- CHC_T00000334001 (hypothetical protein)

MapMan bin: Protein modification > dephosphorylation > serine/threonine protein phosphatase superfamily > PPP Fe-Zn-dependent phosphatase families > PP7 phosphatase
Identifier: 18.10.1.1.6
Parent bin: Protein modification > dephosphorylation > serine/threonine protein phosphatase superfamily > PPP Fe-Zn-dependent phosphatase families
